Organism: Microbacterium paludicola. Proteins placed by automatic annotation (unreviewed entries).

Member: aconitate hydratase (EC 4.2.1.3). Genes: E4U02_06980 (A0A4Y9FV49)
  citrate = D-threo-isocitrate [RHEA:10336]
Member: methylisocitrate lyase (EC 4.1.3.30). Genes: prpB (E4U02_10980, A0A4Y9FSY0)
  (2S,3R)-3-hydroxybutane-1,2,3-tricarboxylate = pyruvate + succinate [RHEA:16809]
Member: 3-isopropylmalate dehydratase (EC 4.2.1.33). Genes: leuC (E4U02_00025, A0A4Y9FYP6)
  (2R,3S)-3-isopropylmalate = (2S)-2-isopropylmalate [RHEA:32287]

Pathway: propanoate degradation (organic acid metabolism) in Microbacterium paludicola.
